Organism: Miscanthus sinensis
Source: MapMan bin assignment (PLAZA 5.0)

Genes assigned to this bin (2):
- Misin01G157200
- Misin02G146500

MapMan bin: Protein biosynthesis > translation initiation > Pre-Initiation Complex (PIC) module > eIF2 Met-tRNA binding factor activity > eIF2-GDP recycling complex (eIF2B) > component eIF2B-gamma
Identifier: 17.4.1.2.3.3
Parent bin: Protein biosynthesis > translation initiation > Pre-Initiation Complex (PIC) module > eIF2 Met-tRNA binding factor activity > eIF2-GDP recycling complex (eIF2B)
